Organism: Asparagus officinalis
Source: MapMan bin assignment (PLAZA 5.0)

Genes assigned to this bin (1):
- evm.TU.AsparagusV1_08.2816.V1.1

MapMan bin: Solute transport > carrier-mediated transport > ZIP family > metal cation transporter (IAR)
Identifier: 24.2.11.3
Parent bin: Solute transport > carrier-mediated transport > ZIP family
